Formation of the Early Elongation Complex

Organism: Mus musculus
Source: Reactome R-MMU-113418; GO: transcription elongation by RNA polymerase II (GO:0006368)

Inferred computationally, by protein orthology, from the curated human pathway; names of forms and residue numbers follow that pathway's proteins.

Part of: RNA Polymerase II Transcription Elongation

PMID: 10916156, 11940650

Steps in order:

Reaction 1: Hypophosphorylation of RNA Pol II CTD by FCP1P protein
CTDP1 + capped pre-mRNA:CBC:RNA Pol II (phosphorylated) complex + TFIIH -> RNA Pol II (hypophosphorylated):capped pre-mRNA complex + TFIIH
Compartment: nucleoplasm
Catalysed by: CTDP1, phosphoprotein phosphatase activity (EC 3.1.3.55)
Where:
  capped pre-mRNA:CBC:RNA Pol II (phosphorylated) complex = complex of Cap Binding Complex (CBC), RNA Polymerase II (phosphorylated):TFIIF:capped pre-mRNA
  Cap Binding Complex (CBC) = complex of NCBP1, NCBP2
  RNA Polymerase II (phosphorylated):TFIIF:capped pre-mRNA = complex of capped pre-mRNA, RNA polymerase II (phosphorylated):TFIIF complex
  RNA polymerase II (phosphorylated):TFIIF complex = complex of RNA Polymerase II holoenzyme complex (phosphorylated), TFIIF
  RNA Polymerase II holoenzyme complex (phosphorylated) = complex of p-S5(CTD)-POLR2A (Polr2a), POLR2D, POLR2L, POLR2G, POLR2E, POLR2I, POLR2J, POLR2F, POLR2B, POLR2H, POLR2K, POLR2C
  p-S5(CTD)-POLR2A (Polr2a): with O-phospho-L-serine at 1843, O-phospho-L-serine at 1850, O-phospho-L-serine at 1857, O-phospho-L-serine at 1864, O-phospho-L-serine at 1871, O-phospho-L-serine at 1878, O-phospho-L-serine at 1892, O-phospho-L-serine at 1899, O-phospho-L-serine at 1906, O-phospho-L-serine at 1913, O-phospho-L-serine at 1920, O-phospho-L-serine at 1927, O-phospho-L-serine at 1934
  TFIIF = complex of GTF2F2, GTF2F1
  TFIIH = complex of GTF2H1, GTF2H3, GTF2H5, GTF2H4, CAK, ERCC2, ERCC3, GTF2H2
  CAK = complex of CDK7, CCNH, MNAT1
  RNA Pol II (hypophosphorylated):capped pre-mRNA complex = complex of capped pre-mRNA, CTDP1, Cap Binding Complex (CBC), RNA Polymerase II holoenzyme complex (hypophosphorylated):TFIIF complex
  RNA Polymerase II holoenzyme complex (hypophosphorylated):TFIIF complex = complex of POLR2D, POLR2L, POLR2G, POLR2F, POLR2K, TFIIF, p-S5(CTD)-POLR2A (Polr2a), POLR2E, POLR2I, POLR2J, POLR2B, POLR2H, POLR2C
PMID: 9765293, 12370301
Follows, from another pathway: Recognition and binding of the mRNA cap by the cap-binding complex (in mRNA Capping)
Followed by: step 2

Reaction 2: DSIF complex binds to RNA Pol II (hypophosphorylated)
RNA Pol II (hypophosphorylated):capped pre-mRNA complex + DSIF complex -> RNA Pol II (hypophosphorylated) complex bound to DSIF protein
Compartment: nucleoplasm
Where:
  DSIF complex = complex of p-SUPT5H (Supt5), SUPT4H1 (Supt4a)
  p-SUPT5H (Supt5): with phosphorylated residue
  RNA Pol II (hypophosphorylated) complex bound to DSIF protein = complex of RNA Pol II (hypophosphorylated):capped pre-mRNA complex, DSIF complex
PMID: 12653964, 9450929
Follows, from another pathway: Formation of DSIF complex (in RNA Polymerase II Pre-transcription Events)
Followed by: step 3

Reaction 3: Formation of DSIF:NELF:early elongation complex
NELF complex + NTP(4-) + RNA Pol II (hypophosphorylated) complex bound to DSIF protein -> DSIF:NELF:early elongation complex + NTP(4-)
Compartment: nucleoplasm
Where:
  NELF complex = complex of NELFB, NELFCD, NELFA, NELFE
  NTP(4-) = nucleoside 5'-triphoshate(4-)
  DSIF:NELF:early elongation complex = complex of NELF complex, RNA Pol II (hypophosphorylated) complex bound to DSIF protein
PMID: 11940650
Follows, from another pathway: Formation of NELF complex (in RNA Polymerase II Pre-transcription Events)
Leads on, in another pathway, to: Abortive termination of early transcription elongation by DSIF:NELF (in RNA Polymerase II Pre-transcription Events); Hyperphosphorylation (Ser2) of RNA Pol II CTD by P-TEFb complex (in Formation of RNA Pol II elongation complex)

Participating genes (33): Ccnh, Cdk7, Ctdp1, Ercc2, Ercc3, Gtf2f1, Gtf2f2, Gtf2h1, Gtf2h2, Gtf2h3, Gtf2h4, Gtf2h5, Mnat1, Ncbp1, Ncbp2, Nelfa, Nelfb, Nelfcd, Nelfe, Polr2a, Polr2b, Polr2c, Polr2d, Polr2e, Polr2f, Polr2g, Polr2h, Polr2i, Polr2j, Polr2k, Polr2l, Supt4a, Supt5